Entner-Doudoroff pathway in Legionella hackeliae

Class: Carbohydrate metabolism. Proteins placed by automatic annotation (unreviewed entries).

Member: phosphogluconate dehydratase (EC 4.2.1.12). Genes: edd (LHA_1516, A0A0A8UP90)
  6-phospho-D-gluconate = 2-dehydro-3-deoxy-6-phospho-D-gluconate + H2O [RHEA:17277]
